7-cyano-7-deazaguanine biosynthesis in Phreatobacter cathodiphilus

Class: Purine metabolism. Proteins placed by automatic annotation (unreviewed entries).

Member: 6-carboxytetrahydropterin synthase (EC 4.1.2.50). Genes: C6569_13805 (A0A2S0NDD7)
  7,8-dihydroneopterin 3'-triphosphate + H2O = 6-carboxy-5,6,7,8-tetrahydropterin + triphosphate + acetaldehyde + 2 H(+) [RHEA:27966]
Member: 7-cyano-7-deazaguanine synthase (EC 6.3.4.20). Genes: queC (C6569_11365, A0A2S0NI28)
  7-carboxy-7-carbaguanine + NH4(+) + 2 ATP = 7-cyano-7-carbaguanine + 2 AMP + 2 diphosphate + 2 H(+) [RHEA:27982]
